Fatty acid degradation - Chloracidobacterium thermophilum
KEGG pathway ctm00071
Organism: Chloracidobacterium thermophilum (Prokaryotes > Bacteria > Acidobacteriota > Chloracidobacterium)
The steps and any description are KEGG's general ones. This genome's genes are matched to them by orthology.
Class: Metabolism > Lipid metabolism

beta-Oxidation (module M00087, complete in this genome):
1) Palmitoyl-CoA => trans-Hexadec-2-enoyl-CoA. Palmitoyl-CoA + FAD <=> trans-Hexadec-2-enoyl-CoA + FADH2 (R01279, EC 1.3.8.7). Catalysed by acyl-CoA dehydrogenase: Cabther_B0161.
2) trans-Hexadec-2-enoyl-CoA <=> (S)-3-Hydroxyhexadecanoyl-CoA. (S)-3-Hydroxyhexadecanoyl-CoA <=> trans-Hexadec-2-enoyl-CoA + H2O (R04738, EC 4.2.1.17). Catalysed by 3-hydroxyacyl-CoA dehydrogenase / enoyl-CoA hydratase / 3-hydroxybutyryl-CoA epimerase: Cabther_B0570.
3) (S)-3-Hydroxyhexadecanoyl-CoA <=> 3-Oxopalmitoyl-CoA. (S)-3-Hydroxyhexadecanoyl-CoA + NAD+ <=> 3-Oxopalmitoyl-CoA + NADH + H+ (R04737, EC 1.1.1.35). Catalysed by 3-hydroxyacyl-CoA dehydrogenase / enoyl-CoA hydratase / 3-hydroxybutyryl-CoA epimerase: Cabther_B0570; 3-hydroxyacyl-CoA dehydrogenase: Cabther_A1474.
4) 3-Oxopalmitoyl-CoA <=> Tetradecanoyl-CoA + Acetyl-CoA. Tetradecanoyl-CoA + Acetyl-CoA <=> CoA + 3-Oxopalmitoyl-CoA (R03991, EC 2.3.1.16). Catalysed by acetyl-CoA acyltransferase: Cabther_A1476.
5) Tetradecanoyl-CoA => trans-Tetradec-2-enoyl-CoA. Tetradecanoyl-CoA + FAD <=> trans-Tetradec-2-enoyl-CoA + FADH2 (R03990, EC 1.3.8.7). Catalysed by acyl-CoA dehydrogenase: Cabther_B0161.
6) trans-Tetradec-2-enoyl-CoA <=> (S)-3-Hydroxytetradecanoyl-CoA. (S)-3-Hydroxytetradecanoyl-CoA <=> trans-Tetradec-2-enoyl-CoA + H2O (R04740, EC 4.2.1.17). Catalysed by 3-hydroxyacyl-CoA dehydrogenase / enoyl-CoA hydratase / 3-hydroxybutyryl-CoA epimerase: Cabther_B0570.
7) (S)-3-Hydroxytetradecanoyl-CoA <=> 3-Oxotetradecanoyl-CoA. (S)-3-Hydroxytetradecanoyl-CoA + NAD+ <=> 3-Oxotetradecanoyl-CoA + NADH (R04739, EC 1.1.1.35). Catalysed by 3-hydroxyacyl-CoA dehydrogenase / enoyl-CoA hydratase / 3-hydroxybutyryl-CoA epimerase: Cabther_B0570; 3-hydroxyacyl-CoA dehydrogenase: Cabther_A1474.
8) 3-Oxotetradecanoyl-CoA <=> Lauroyl-CoA + Acetyl-CoA. Lauroyl-CoA + Acetyl-CoA <=> CoA + 3-Oxotetradecanoyl-CoA (R03858, EC 2.3.1.16). Catalysed by acetyl-CoA acyltransferase: Cabther_A1476.
9) Lauroyl-CoA => 2-trans-Dodecenoyl-CoA. Lauroyl-CoA + FAD <=> 2-trans-Dodecenoyl-CoA + FADH2 (R03857, EC 1.3.8.7). Catalysed by acyl-CoA dehydrogenase: Cabther_B0161.
10) 2-trans-Dodecenoyl-CoA <=> (S)-3-Hydroxydodecanoyl-CoA. (S)-3-Hydroxydodecanoyl-CoA <=> 2-trans-Dodecenoyl-CoA + H2O (R04170, EC 4.2.1.17). Catalysed by 3-hydroxyacyl-CoA dehydrogenase / enoyl-CoA hydratase / 3-hydroxybutyryl-CoA epimerase: Cabther_B0570.
11) (S)-3-Hydroxydodecanoyl-CoA <=> 3-Oxododecanoyl-CoA. (S)-3-Hydroxydodecanoyl-CoA + NAD+ <=> 3-Oxododecanoyl-CoA + NADH + H+ (R04741, EC 1.1.1.35). Catalysed by 3-hydroxyacyl-CoA dehydrogenase / enoyl-CoA hydratase / 3-hydroxybutyryl-CoA epimerase: Cabther_B0570; 3-hydroxyacyl-CoA dehydrogenase: Cabther_A1474.
12) 3-Oxododecanoyl-CoA <=> Decanoyl-CoA + Acetyl-CoA. Decanoyl-CoA + Acetyl-CoA <=> CoA + 3-Oxododecanoyl-CoA (R04742, EC 2.3.1.16). Catalysed by acetyl-CoA acyltransferase: Cabther_A1476.
13) Decanoyl-CoA => trans-Dec-2-enoyl-CoA. Decanoyl-CoA + FAD <=> trans-Dec-2-enoyl-CoA + FADH2 (R04754, EC 1.3.8.7). Catalysed by acyl-CoA dehydrogenase: Cabther_B0161.
14) trans-Dec-2-enoyl-CoA <=> (S)-Hydroxydecanoyl-CoA. (S)-Hydroxydecanoyl-CoA <=> trans-Dec-2-enoyl-CoA + H2O (R04744, EC 4.2.1.17). Catalysed by 3-hydroxyacyl-CoA dehydrogenase / enoyl-CoA hydratase / 3-hydroxybutyryl-CoA epimerase: Cabther_B0570.
15) (S)-Hydroxydecanoyl-CoA <=> 3-Oxodecanoyl-CoA. (S)-Hydroxydecanoyl-CoA + NAD+ <=> 3-Oxodecanoyl-CoA + NADH + H+ (R04743, EC 1.1.1.35). Catalysed by 3-hydroxyacyl-CoA dehydrogenase: Cabther_A1474.
16) 3-Oxodecanoyl-CoA <=> Octanoyl-CoA + Acetyl-CoA. Octanoyl-CoA + Acetyl-CoA <=> CoA + 3-Oxodecanoyl-CoA (R03778, EC 2.3.1.16). Catalysed by acetyl-CoA acyltransferase: Cabther_A1476.
17) Octanoyl-CoA => trans-Oct-2-enoyl-CoA. Octanoyl-CoA + FAD <=> trans-Oct-2-enoyl-CoA + FADH2 (R03777, EC 1.3.8.7). Catalysed by acyl-CoA dehydrogenase: Cabther_B0161.
18) trans-Oct-2-enoyl-CoA <=> (S)-3-Hydroxyoctanoyl-CoA. (S)-3-Hydroxyoctanoyl-CoA <=> trans-Oct-2-enoyl-CoA + H2O (R04746, EC 4.2.1.17). Catalysed by 3-hydroxyacyl-CoA dehydrogenase / enoyl-CoA hydratase / 3-hydroxybutyryl-CoA epimerase: Cabther_B0570.
19) (S)-3-Hydroxyoctanoyl-CoA <=> 3-Oxooctanoyl-CoA. (S)-3-Hydroxyoctanoyl-CoA + NAD+ <=> 3-Oxooctanoyl-CoA + NADH + H+ (R04745, EC 1.1.1.35). Catalysed by 3-hydroxyacyl-CoA dehydrogenase / enoyl-CoA hydratase / 3-hydroxybutyryl-CoA epimerase: Cabther_B0570; 3-hydroxyacyl-CoA dehydrogenase: Cabther_A1474.
20) 3-Oxooctanoyl-CoA <=> Hexanoyl-CoA + Acetyl-CoA. Hexanoyl-CoA + Acetyl-CoA <=> CoA + 3-Oxooctanoyl-CoA (R04747, EC 2.3.1.16). Catalysed by acetyl-CoA acyltransferase: Cabther_A1476.
21) Hexanoyl-CoA => trans-Hex-2-enoyl-CoA. Hexanoyl-CoA + FAD <=> trans-Hex-2-enoyl-CoA + FADH2 (R04751, EC 1.3.8.5, 1.3.8.7). Catalysed by acyl-CoA dehydrogenase: Cabther_B0161; short-chain 2-methylacyl-CoA dehydrogenase: Cabther_A0832.
22) trans-Hex-2-enoyl-CoA <=> (S)-Hydroxyhexanoyl-CoA. (S)-Hydroxyhexanoyl-CoA <=> trans-Hex-2-enoyl-CoA + H2O (R04749, EC 4.2.1.17). Catalysed by 3-hydroxyacyl-CoA dehydrogenase / enoyl-CoA hydratase / 3-hydroxybutyryl-CoA epimerase: Cabther_B0570.
23) (S)-Hydroxyhexanoyl-CoA <=> 3-Oxohexanoyl-CoA. (S)-Hydroxyhexanoyl-CoA + NAD+ <=> 3-Oxohexanoyl-CoA + NADH + H+ (R04748, EC 1.1.1.35). Catalysed by 3-hydroxyacyl-CoA dehydrogenase / enoyl-CoA hydratase / 3-hydroxybutyryl-CoA epimerase: Cabther_B0570; 3-hydroxyacyl-CoA dehydrogenase: Cabther_A1474.
24) 3-Oxohexanoyl-CoA <=> Butanoyl-CoA + Acetyl-CoA. Acetyl-CoA + Butanoyl-CoA <=> CoA + 3-Oxohexanoyl-CoA (R01177, EC 2.3.1.16, 2.3.1.9). Catalysed by acetyl-CoA C-acetyltransferase: Cabther_B0569, Cabther_A1856; acetyl-CoA acyltransferase: Cabther_A1476.
25) Butanoyl-CoA => Crotonoyl-CoA. Butanoyl-CoA + FAD <=> FADH2 + Crotonoyl-CoA (R01175, EC 1.3.8.7). Catalysed by acyl-CoA dehydrogenase: Cabther_B0161; short-chain 2-methylacyl-CoA dehydrogenase: Cabther_A0832.
26) Crotonoyl-CoA <=> (S)-3-Hydroxybutanoyl-CoA. (S)-3-Hydroxybutanoyl-CoA <=> Crotonoyl-CoA + H2O (R03026, EC 4.2.1.17). Catalysed by 3-hydroxyacyl-CoA dehydrogenase / enoyl-CoA hydratase / 3-hydroxybutyryl-CoA epimerase: Cabther_B0570.
27) (S)-3-Hydroxybutanoyl-CoA <=> Acetoacetyl-CoA. (S)-3-Hydroxybutanoyl-CoA + NAD+ <=> Acetoacetyl-CoA + NADH + H+ (R01975, EC 1.1.1.35). Catalysed by 3-hydroxyacyl-CoA dehydrogenase / enoyl-CoA hydratase / 3-hydroxybutyryl-CoA epimerase: Cabther_B0570; 3-hydroxyacyl-CoA dehydrogenase: Cabther_A1474.
28) Acetoacetyl-CoA <=> Acetyl-CoA. 2 Acetyl-CoA <=> CoA + Acetoacetyl-CoA (R00238, EC 2.3.1.16, 2.3.1.9). Catalysed by acetyl-CoA C-acetyltransferase: Cabther_B0569, Cabther_A1856; acetyl-CoA acyltransferase: Cabther_A1476.

Further reactions:
- Hexadecanoic acid <=> Palmitoyl-CoA. ATP + Hexadecanoic acid + CoA <=> AMP + Palmitoyl-CoA + Diphosphate (R01280, EC 6.2.1.3). Catalysed by long-chain-fatty-acid---CoA ligase: Cabther_A1473, Cabther_B0788, Cabther_A0243.
- (S)-3-Hydroxybutanoyl-CoA <=> (R)-3-Hydroxybutanoyl-CoA (R03276, EC 5.1.2.3). Catalysed by 3-hydroxyacyl-CoA dehydrogenase / enoyl-CoA hydratase / 3-hydroxybutyryl-CoA epimerase: Cabther_B0570.
- Glutaryl-CoA => Crotonoyl-CoA. Glutaryl-CoA + FAD <=> FADH2 + Crotonoyl-CoA + CO2 (R02487, EC 1.3.8.6). Catalysed by glutaryl-CoA dehydrogenase: Cabther_A1054.
- Primary alcohol <=> Aldehyde. Primary alcohol + NAD+ <=> Aldehyde + NADH + H+ (R00623, EC 1.1.1.1). Catalysed by alcohol dehydrogenase, propanol-preferring: Cabther_A1652.
- Aldehyde <=> Fatty acid. Aldehyde + NAD+ + H2O <=> Fatty acid + NADH + H+ (R00631, EC 1.2.1.3). Catalysed by aldehyde dehydrogenase (NAD+): Cabther_B0254.

Modules complete in this genome:
- beta-Oxidation, acyl-CoA synthesis (M00086)
- beta-Oxidation (M00087)
